RNA degradation - Escherichia ruysiae
KEGG pathway eruy03018
Organism: Escherichia ruysiae (Prokaryotes > Bacteria > Enterobacteria > Escherichia)
Projected from a reference pathway through KEGG orthologs, so not all of it need apply to this organism.
Class: Genetic Information Processing > Folding, sorting and degradation

Genes:
rppH (OSH18_17600): RNA pyrophosphohydrolase [K08311; EC 3.6.1.-]
rne (OSH18_04365): ribonuclease E [K08300; EC 3.1.26.12]
rhlB (OSH18_12720): ATP-dependent RNA helicase RhlB [K03732; EC 5.6.2.7]
eno (OSH18_17810): phosphopyruvate hydratase [K01689; EC 4.2.1.11]
pnp (OSH18_15820): polyribonucleotide nucleotidyltransferase [K00962; EC 2.7.7.8]
rhlE (OSH18_05730): ATP-dependent RNA helicase RhlE [K11927; EC 5.6.2.7]
rnr (OSH18_15240): ribonuclease R [K12573; EC 3.1.13.1]
deaD (OSH18_15835): ATP-dependent RNA helicase DeaD [K05592; EC 5.6.2.7]
recQ (OSH18_12510): ATP-dependent DNA helicase RecQ [K03654; EC 5.6.2.4]
rho (OSH18_12705): transcription termination factor Rho [K03628]
pfkA (OSH18_13880): 6-phosphofructokinase [K00850; EC 2.7.1.11]
dnaK (OSH18_09515): molecular chaperone DnaK [K04043]
groL (OSH18_15055): chaperonin GroEL [K04077; EC 5.6.1.7]
hfq (OSH18_15205): RNA chaperone Hfq [K03666]
ppk1 (OSH18_19050): polyphosphate kinase 1 [K00937; EC 2.7.4.1]
pcnB (OSH18_08910): polynucleotide adenylyltransferase PcnB [K00970; EC 2.7.7.19]
